A KEGG organism pathway
Organism: Sulfitobacter dubius (Prokaryotes > Bacteria > Alphaproteobacteria > Sulfitobacter)
Derived from the reference map by orthology, which does not show that the pathway is active here.
Only part of this genome's gene assignments is listed here.

[Reaction sequence 1]
(1) Pyruvate + Thiamin diphosphate => 2-(alpha-Hydroxyethyl)thiamine diphosphate. Pyruvate + Thiamin diphosphate <=> 2-(alpha-Hydroxyethyl)thiamine diphosphate + CO2 (R00014, EC 1.2.4.1). Catalysed by pyruvate dehydrogenase E1 component subunit alpha: pdhA (R1T39_01830); pyruvate dehydrogenase E1 component subunit beta: R1T39_01820; pyruvate dehydrogenase E1 component: R1T39_16030, R1T39_17015.
(2) 2-(alpha-Hydroxyethyl)thiamine diphosphate + Enzyme N6-(lipoyl)lysine <=> [Dihydrolipoyllysine-residue acetyltransferase] S-acetyldihydrolipoyllysine + Thiamin diphosphate (R03270, EC 1.2.4.1). Catalysed by pyruvate dehydrogenase E1 component subunit alpha: pdhA; pyruvate dehydrogenase E1 component subunit beta: R1T39_01820; pyruvate dehydrogenase E1 component: R1T39_16030, R1T39_17015.
(3) [Dihydrolipoyllysine-residue acetyltransferase] S-acetyldihydrolipoyllysine <=> Acetyl-CoA + Enzyme N6-(dihydrolipoyl)lysine. Acetyl-CoA + Enzyme N6-(dihydrolipoyl)lysine <=> CoA + [Dihydrolipoyllysine-residue acetyltransferase] S-acetyldihydrolipoyllysine (R02569, EC 2.3.1.12). Catalysed by pyruvate dehydrogenase E2 component (dihydrolipoyllysine-residue acetyltransferase): R1T39_01815.
* Alternative to steps 1-3: Pyruvate => Acetyl-CoA. Pyruvate + CoA + NAD+ <=> Acetyl-CoA + CO2 + NADH + H+ (R00209, EC 1.2.1.104). Catalysed by pyruvate dehydrogenase E1 component subunit alpha: pdhA; pyruvate dehydrogenase E1 component subunit beta: R1T39_01820; pyruvate dehydrogenase E1 component: R1T39_16030, R1T39_17015; dihydrolipoyl dehydrogenase: lpdA (R1T39_01895), lpdA (R1T39_14735); pyruvate dehydrogenase E2 component (dihydrolipoyllysine-residue acetyltransferase): R1T39_01815.
(4) Enzyme N6-(dihydrolipoyl)lysine <=> Enzyme N6-(lipoyl)lysine. Enzyme N6-(dihydrolipoyl)lysine + NAD+ <=> Enzyme N6-(lipoyl)lysine + NADH + H+ (R07618, EC 1.8.1.4). Catalysed by dihydrolipoyl dehydrogenase: lpdA.

[Reaction sequence 2]
(1) (S)-Malate <=> Pyruvate + CO2. (S)-Malate + NADP+ <=> Pyruvate + CO2 + NADPH + H+ (R00216, EC 1.1.1.40). Catalysed by malate dehydrogenase (oxaloacetate-decarboxylating)(NADP+): R1T39_07630, R1T39_10705.
(2) Pyruvate <=> Phosphoenolpyruvate. ATP + Pyruvate + Orthophosphate <=> AMP + Phosphoenolpyruvate + Diphosphate (R00206, EC 2.7.9.1). Catalysed by pyruvate, orthophosphate dikinase: R1T39_05920.

[Further reactions]
* Oxaloacetate <=> (S)-Malate. (S)-Malate + NAD+ <=> Oxaloacetate + NADH + H+ (R00342, EC 1.1.1.37). Catalysed by malate dehydrogenase: mdh (R1T39_14820).
* Phosphoenolpyruvate => Pyruvate. ATP + Pyruvate <=> ADP + Phosphoenolpyruvate (R00200, EC 2.7.1.40). Catalysed by pyruvate kinase: pyk (R1T39_09410).
* Acetate <=> Acetyl adenylate. ATP + Acetate <=> Diphosphate + Acetyl adenylate (R00316, EC 6.2.1.1). Catalysed by acetyl-CoA synthetase: acs (R1T39_00690), R1T39_05425.
* Acetyl adenylate <=> Acetyl-CoA. Acetyl adenylate + CoA <=> AMP + Acetyl-CoA (R00236, EC 6.2.1.1). Catalysed by acetyl-CoA synthetase: acs, R1T39_05425.
* Acetyl-CoA => Acetoacetyl-CoA. 2 Acetyl-CoA <=> CoA + Acetoacetyl-CoA (R00238, EC 2.3.1.9). Catalysed by acetyl-CoA C-acetyltransferase: R1T39_08010, R1T39_09310, R1T39_12340.
* Acetyl-CoA => Malonyl-CoA. ATP + Acetyl-CoA + HCO3- <=> ADP + Orthophosphate + Malonyl-CoA (R00742, EC 6.4.1.2). Catalysed by acetyl-CoA carboxylase carboxyl transferase subunit beta: accD (R1T39_09805).
* Acetyl-CoA => alpha-Isopropylmalate. alpha-Isopropylmalate + CoA <=> Acetyl-CoA + 3-Methyl-2-oxobutanoic acid + H2O (R01213, EC 2.3.3.13). Catalysed by 2-isopropylmalate synthase: cimA (R1T39_02420).
* Phosphoenolpyruvate => Pyruvate. Nucleoside triphosphate + Pyruvate <=> NDP + Phosphoenolpyruvate (R02320, EC 2.7.1.40). Catalysed by pyruvate kinase: pyk.
* (S)-Malate <=> Fumarate. (S)-Malate <=> Fumarate + H2O (R01082, EC 4.2.1.2). Catalysed by fumarate hydratase, class II: fumC (R1T39_02915).
* (S)-Lactate => Pyruvate. (S)-Lactate + 2 Ferricytochrome c <=> Pyruvate + 2 Ferrocytochrome c + 2 H+ (R00196, EC 1.1.2.3). Catalysed by L-lactate dehydrogenase (cytochrome): R1T39_15040.
* Acetaldehyde <=> Acetate. Acetaldehyde + NAD+ + H2O <=> Acetate + NADH + H+ (R00710, EC 1.2.1.3). Catalysed by aldehyde dehydrogenase (NAD+): R1T39_04330, R1T39_12460, R1T39_17790.
* Ethanol <=> Acetaldehyde. Ethanol + NAD+ <=> Acetaldehyde + NADH + H+ (R00754, EC 1.1.1.1). Catalysed by S-(hydroxymethyl)glutathione dehydrogenase / alcohol dehydrogenase: R1T39_00125.
* (R)-S-Lactoylglutathione => (R)-Lactate. (R)-S-Lactoylglutathione + H2O <=> Glutathione + (R)-Lactate (R01736, EC 3.1.2.6). Catalysed by hydroxyacylglutathione hydrolase: gloB (R1T39_07945).
* (R)-Lactaldehyde <=> Methylglyoxal. (R)-Lactaldehyde + NAD+ <=> Methylglyoxal + NADH + H+ (R02527, EC 1.1.1.79). Catalysed by glyoxylate/hydroxypyruvate reductase: R1T39_12885.

This pathway is Pyruvate metabolism - Sulfitobacter dubius.
KEGG pathway sdub00620
Class: Metabolism > Carbohydrate metabolism

[Modules complete in this genome]
* Pyruvate oxidation, pyruvate => acetyl-CoA (M00307)
* CAM (Crassulacean acid metabolism), light (M00169)
